# Glycerolipid metabolism - Bacillus mycoides WSBC 10204
KEGG pathway bww00561
Organism: Bacillus mycoides WSBC 10204 (Prokaryotes > Bacteria > Bacilli > Bacillus)
The steps and any description are KEGG's general ones. This genome's genes are matched to them by orthology.
Class: Metabolism > Lipid metabolism

Acylglycerol degradation (module M00098, partly present):
1) Triacylglycerol => 1,2-Diacyl-sn-glycerol. Triacylglycerol + H2O <=> 1,2-Diacyl-sn-glycerol + Fatty acid (R02250, EC 3.1.1.3). Catalysed by triacylglycerol lipase: bwei_0018, lip (bwei_2302).
2) 1,2-Diacyl-sn-glycerol => 1-Acylglycerol. 1,2-Diacyl-sn-glycerol + H2O <=> 1-Acylglycerol + Fatty acid (R02687, EC 3.1.1.3). Catalysed by triacylglycerol lipase: bwei_0018, lip.
3) 1-Acylglycerol => Glycerol. Reaction R01351. No gene is listed for this step.

Further reactions:
- 1-Acyl-sn-glycerol 3-phosphate => Phosphatidate. Phosphatidate + CoA <=> 1-Acyl-sn-glycerol 3-phosphate + Acyl-CoA (R02241, EC 2.3.1.51). Catalysed by 1-acyl-sn-glycerol-3-phosphate acyltransferase: plsC2 (bwei_2798), plsC (bwei_5531).
- Glycerol => sn-Glycerol 3-phosphate. ATP + Glycerol <=> ADP + sn-Glycerol 3-phosphate (R00847, EC 2.7.1.30). Catalysed by glycerol kinase: glpK (bwei_3965).
- Acyl phosphate + sn-Glycerol 3-phosphate => 1-Acyl-sn-glycerol 3-phosphate. Acyl phosphate + sn-Glycerol 3-phosphate <=> 1-Acyl-sn-glycerol 3-phosphate + Orthophosphate (R12241, EC 2.3.1.275). Catalysed by acyl phosphate:glycerol-3-phosphate acyltransferase: plsY2 (bwei_1352).
- 1,2-Diacyl-sn-glycerol => Phosphatidate. ATP + 1,2-Diacyl-sn-glycerol <=> ADP + Phosphatidate (R02240, EC 2.7.1.107). Catalysed by diacylglycerol kinase (ATP): dagK (bwei_5137).
- 1,2-Diacyl-sn-glycerol => 3-D-Glucosyl-1,2-diacylglycerol. UDP-glucose + 1,2-Diacyl-sn-glycerol <=> UDP + 3-D-Glucosyl-1,2-diacylglycerol (R02689, EC 2.4.1.315). Catalysed by processive 1,2-diacylglycerol beta-glucosyltransferase: ugtP (bwei_5274).
- 3-D-Glucosyl-1,2-diacylglycerol => Diglucosyldiacylglycerol. 3-D-Glucosyl-1,2-diacylglycerol + UDP-glucose <=> Diglucosyldiacylglycerol + UDP (R04377, EC 2.4.1.315). Catalysed by processive 1,2-diacylglycerol beta-glucosyltransferase: ugtP.
- Diglucosyldiacylglycerol => Glycerophosphoglycoglycerolipid. Phosphatidylglycerol + Diglucosyldiacylglycerol <=> 1,2-Diacyl-sn-glycerol + Glycerophosphoglycoglycerolipid (R05081, EC 2.7.8.20). Catalysed by lipoteichoic acid synthase: bwei_1194, ltaS (bwei_2092), yqqS (bwei_3580), bwei_4557.
- alpha-Kojibiosyldiacylglycerol => Glycerophosphoglycoglycerolipid. Phosphatidylglycerol + alpha-Kojibiosyldiacylglycerol <=> 1,2-Diacyl-sn-glycerol + Glycerophosphoglycoglycerolipid (R10849, EC 2.7.8.20). Catalysed by lipoteichoic acid synthase: bwei_1194, ltaS, yqqS, bwei_4557.
- D-Glyceraldehyde <=> D-Glycerate. D-Glyceraldehyde + NAD+ + H2O <=> D-Glycerate + NADH + H+ (R01752, EC 1.2.1.3). Catalysed by aldehyde dehydrogenase (NAD+): aldA1 (bwei_1385), aldA2 (bwei_2198), ywdH (bwei_3724).
- D-Glycerate => 2-Phospho-D-glycerate. D-Glycerate + ATP <=> 2-Phospho-D-glycerate + ADP (R08572, EC 2.7.1.165). Catalysed by glycerate 2-kinase: glxK (bwei_5575).
- Acyl-[acyl-carrier protein] => Acyl phosphate. Acyl-[acyl-carrier protein] + Orthophosphate <=> Acyl phosphate + Acyl-carrier protein (R12240, EC 2.3.1.274). Catalysed by phosphate acyltransferase: plsX (bwei_1104).

Compounds on the reference map, across all species:
UDP-glucose; Acyl-CoA; sn-Glycerol 3-phosphate; D-Glucose 1-phosphate; Glycerone phosphate; Glycerol; Fatty acid; Acyl-[acyl-carrier protein]; Glycerone; 3-Phospho-D-glycerate; D-Glycerate; Phosphatidate; Triacylglycerol; D-Glyceraldehyde; 2-Phospho-D-glycerate; 1,2-Diacyl-sn-glycerol; 1-Acyl-sn-glycerol 3-phosphate; 3-Hydroxypropanal; 1-Acylglycerol; Acyl phosphate; Propane-1,3-diol; 1,2-Diacyl-3-beta-D-galactosyl-sn-glycerol; 3-D-Glucosyl-1,2-diacylglycerol; 2-Acyl-3-O-(beta-D-galactosyl)-sn-glycerol; 1,2-Diacyl-3-[3-(alpha-D-N-acetylneuraminyl)-beta-D-galactosyl]-sn-glycerol; 3-beta-D-Galactosyl-sn-glycerol; Digalactosyl-diacylglycerol; Acyl1-monogalactosyl-diacylglycerol; Diglucosyldiacylglycerol; Glycerophosphoglycoglycerolipid; Lipoteichoic acid; 1,2-Diacyl-3-alpha-D-glucosyl-sn-glycerol; alpha-Kojibiosyldiacylglycerol; UDP-6-sulfoquinovose; Sulfoquinovosyldiacylglycerol; Glycerophosphoglycoglycerolipid; Lipoteichoic acid; 1,2-Diacyl-3-O-[beta-D-galactosyl-(1->6)-beta-D-galactosyl]-sn-glycerol

Related pathways:
- Glycolysis / Gluconeogenesis; Fatty acid degradation; Glycerophospholipid metabolism
